A KEGG organism pathway
Organism: Streptomyces dangxiongensis (Prokaryotes > Bacteria > Actinomycetota > Streptomyces)
The steps and any description are KEGG's general ones. This genome's genes are matched to them by orthology.

## Genes
* D9753_10165: HSP90 family protein [K04079]
* D9753_12035: tRNA-Met [K14230]
* D9753_12045: tRNA-Met [K14230]
* D9753_14515: tRNA-Met [K14230]
* D9753_18760: tRNA-Met [K14230]
* D9753_24365: tRNA-Met [K14230]
* dnaK (D9753_16675): molecular chaperone DnaK [K04043]
* groL (D9753_14065): chaperonin GroEL [K04077; EC 5.6.1.7]
* groL (D9753_19625): chaperonin GroEL [K04077; EC 5.6.1.7]

This pathway is Integrated stress response (ISR) signaling pathway - Streptomyces dangxiongensis.
KEGG pathway sdd04156
Class: Cellular Processes > Cell growth and death
